Path2Models BMID000000140464: Biotin metabolism
Organism: Plasmodium knowlesi (strain H)
9 reactions and 5 genes.
The model assigns no subsystems; reactions are grouped by the KEGG pathway of their KEGG reaction, so a group may be only a fragment of its pathway. Arrows are two-way because the pipeline did not curate directions.

reaction | equation | compartment | EC | gene rule | PMID
MNXR59728_i: R04869 | 2 H2O + Holo-[carboxylase] ⇌ Biocytin + 2 a peptide | intracellular | 3.4.-.- | PKNH_0702100 [PKH_070160] | -
MNXR61368_i: 3-hydroxyglutaryl-[acp]-methyl-ester:NADP+ oxidoreductase | H(+) + NADPH + 3-Ketoglutaryl-[acp] methyl ester ⇌ NADP(+) + 3-Hydroxyglutaryl-[acp] methyl ester | intracellular | 1.1.1.100 | PKNH_0720900 [PKH_072010] | -
MNXR61369_i: 3-hydroxyglutaryl-[acp]-methyl-ester hydro-lyase | H2O + Enoylglutaryl-[acp] methyl ester ⇌ 3-Hydroxyglutaryl-[acp] methyl ester | intracellular | 4.2.1.59 | PKNH_1205800 [PKH_123010] | -
MNXR61370_i: glutaryl-[acp]-methyl-ester:NADP+ oxidoreductase | H(+) + NADPH + Enoylglutaryl-[acp] methyl ester ⇌ NADP(+) + Glutaryl-[acp] methyl ester | intracellular | 1.3.1.10 | PKNH_1134900 [PKH_113390] | -
MNXR61371_i: glutaryl-[acp]-methyl-ester:malonyl-[acyl-carrier protein] C-acyltransferase (decarboxylating) | CO(2) + holo-[acyl-carrier protein] + 3-Ketopimeloyl-[acp] methyl ester ⇌ carboxyacetyl-[acyl-carrier protein] + Glutaryl-[acp] methyl ester | intracellular | 2.3.1.179, 2.3.1.41 | PKNH_1123500 [PKH_112300] | -
MNXR61367_i: malonyl-[acyl-carrier protein]-methyl-ester:malonyl-[acyl-carrier protein] C-acyltransferase | CO(2) + holo-[acyl-carrier protein] + 3-Ketoglutaryl-[acp] methyl ester ⇌ carboxyacetyl-[acyl-carrier protein] + Malonyl-[acp] methyl ester | intracellular | 2.3.1.179, 2.3.1.41 | PKNH_1123500 [PKH_112300] | -
MNXR61372_i: 3-hydroxypimeloyl-[acp]-methyl-ester:NADP+ oxidoreductase | H(+) + NADPH + 3-Ketopimeloyl-[acp] methyl ester ⇌ NADP(+) + 3-Hydroxypimeloyl-[acp] methyl ester | intracellular | 1.1.1.100 | PKNH_0720900 [PKH_072010] | -
MNXR61373_i: 3-hydroxypimeloyl-[acp]-methyl-ester hydro-lyase | H2O + Enoylpimeloyl-[acp] methyl ester ⇌ 3-Hydroxypimeloyl-[acp] methyl ester | intracellular | 4.2.1.59 | PKNH_1205800 [PKH_123010] | -
MNXR61374_i: pimelyl-[acyl-carrier protein]-methyl-ester:NADP+ oxidoreductase | H(+) + NADPH + Enoylpimeloyl-[acp] methyl ester ⇌ Pimelyl-[acyl-carrier protein] methyl ester + NADP(+) | intracellular | 1.3.1.10 | PKNH_1134900 [PKH_113390] | -

Genes: PKNH_0702100, PKNH_0720900, PKNH_1205800, PKNH_1134900, PKNH_1123500